L-proline biosynthesis in Caenispirillum bisanense

Class: Amino-acid biosynthesis. Proteins placed by automatic annotation (unreviewed entries).

Sub-pathway: L-glutamate 5-semialdehyde from L-glutamate
Step 1 of 2: glutamate 5-kinase (EC 2.7.2.11). Genes: proB (SAMN05421508_102437, A0A286GAD5)
  L-glutamate + ATP = L-glutamyl 5-phosphate + ADP [RHEA:14877]
Step 2 of 2: glutamate-5-semialdehyde dehydrogenase (EC 1.2.1.41). Genes: proA (SAMN05421508_102438, A0A286GBR5)
  L-glutamate 5-semialdehyde + phosphate + NADP(+) = L-glutamyl 5-phosphate + NADPH + H(+) [RHEA:19541]

Sub-pathway: L-proline from L-glutamate 5-semialdehyde
Step 1 of 1: pyrroline-5-carboxylate reductase (EC 1.5.1.2). Genes: proC (SAMN05421508_104232, A0A286GJ32)
  L-proline + NAD(+) = (S)-1-pyrroline-5-carboxylate + NADH + 2 H(+) [RHEA:14105]
  L-proline + NADP(+) = (S)-1-pyrroline-5-carboxylate + NADPH + 2 H(+) [RHEA:14109]
